Pavir.9NG141800 targets (part 9 of 12)
Panicum virgatum, PlantRegMap

Genes with the motif in their promoter, continued:
Pavir.9NG631900, Pavir.2KG595800, Pavir.5NG612200, Pavir.5NG632000, Pavir.7KG087800, Pavir.7NG387500, Pavir.6NG269600, Pavir.1NG438300, Pavir.5NG331900, Pavir.3NG191700, Pavir.J451900, Pavir.3KG265100, Pavir.3NG264300, Pavir.6NG267700, Pavir.5KG225300, Pavir.9KG431000, Pavir.7KG228000, Pavir.4NG287000, Pavir.2KG006200, Pavir.4KG361500, Pavir.9NG191700, Pavir.5KG072700, Pavir.J536600, Pavir.5NG488300, Pavir.2NG180000,
Pavir.7KG342400, Pavir.1KG136400, Pavir.J150300, Pavir.J434900, Pavir.9NG603600, Pavir.2NG596400, Pavir.9KG023700, Pavir.4NG148800, Pavir.2KG095300, Pavir.2KG150300, Pavir.5KG721000, Pavir.9KG471800, Pavir.2NG623500, Pavir.1NG413100, Pavir.6KG062800, Pavir.6NG224500, Pavir.9NG124000, Pavir.7NG120700, Pavir.1KG013700, Pavir.8KG196700, Pavir.9NG770300, Pavir.3KG110700, Pavir.6KG336800, Pavir.1KG318700, Pavir.4NG095100,
Pavir.2NG276800, Pavir.7KG158300, Pavir.1NG515700, Pavir.9KG185000, Pavir.4NG041600, Pavir.9KG396000, Pavir.4NG041300, Pavir.J153700, Pavir.4KG111800, Pavir.2NG464700, Pavir.1KG350300, Pavir.2NG350800, Pavir.1KG356000, Pavir.5KG024300, Pavir.9KG351200, Pavir.5NG627800, Pavir.8NG346900, Pavir.1KG519200, Pavir.5KG421400, Pavir.9KG630300, Pavir.5NG061500, Pavir.6KG214000, Pavir.9NG541600, Pavir.4KG172500, Pavir.9KG399600,
Pavir.6KG325100, Pavir.4KG164100, Pavir.3NG034900, Pavir.4KG218400, Pavir.1KG435900, Pavir.2KG316700, Pavir.2KG528100, Pavir.7NG228700, Pavir.3KG332900, Pavir.5KG304700, Pavir.5KG522200, Pavir.9KG032300, Pavir.4KG187800, Pavir.2KG129000, Pavir.1NG415200, Pavir.9NG135400, Pavir.9KG286900, Pavir.J547500, Pavir.2NG616600, Pavir.9KG076500, Pavir.2NG153600, Pavir.9KG532800, Pavir.9NG854700, Pavir.3KG084800, Pavir.1NG015100,
Pavir.9NG596500, Pavir.2KG144200, Pavir.6KG069400, Pavir.2KG515000, Pavir.5KG724900, Pavir.2KG516200, Pavir.3NG250800, Pavir.5KG284400, Pavir.6NG215300, Pavir.2NG419400, Pavir.3KG151000, Pavir.2NG197400, Pavir.6NG288800, Pavir.J694200, Pavir.3KG477800, Pavir.9NG462100, Pavir.9NG061000, Pavir.9NG329800, Pavir.6NG360200, Pavir.9KG564600, Pavir.1NG245300, Pavir.5NG283300, Pavir.9NG558800, Pavir.9KG046300, Pavir.5KG562500,
Pavir.5KG742900, Pavir.2NG490600, Pavir.9KG222100, Pavir.1KG435200, Pavir.1KG267100, Pavir.1NG495500, Pavir.1KG300000, Pavir.2KG015500, Pavir.2NG471400, Pavir.J638000, Pavir.5KG582100, Pavir.7KG036800, Pavir.1KG489900, Pavir.5KG743200, Pavir.5KG004500, Pavir.9NG463400, Pavir.4NG007900, Pavir.9KG546000, Pavir.7KG375800, Pavir.9NG289300, Pavir.2KG061600, Pavir.9KG561000, Pavir.5KG163900, Pavir.6KG025800, Pavir.2NG146300,
Pavir.2NG269200, Pavir.7NG308000, Pavir.7NG111600, Pavir.6NG049600, Pavir.1KG289500, Pavir.3KG023300, Pavir.5NG010000, Pavir.9KG555900, Pavir.3KG528200, Pavir.9KG300000, Pavir.7NG300600, Pavir.7KG260300, Pavir.1KG341500, Pavir.7KG306900, Pavir.1KG396000, Pavir.J028900, Pavir.8KG350700, Pavir.5NG542400, Pavir.6NG254100, Pavir.1KG461500, Pavir.9NG781900, Pavir.5KG502700, Pavir.2NG353800, Pavir.5KG410800, Pavir.7KG276200,
Pavir.9KG532700, Pavir.3KG220900, Pavir.6KG134000, Pavir.5KG173500, Pavir.J203700, Pavir.6NG067800, Pavir.J749200, Pavir.3NG280300, Pavir.3NG243600, Pavir.1NG367100, Pavir.4KG385100, Pavir.6KG235100, Pavir.3KG234200, Pavir.3NG026500, Pavir.2KG076000, Pavir.9NG313100, Pavir.1NG321600, Pavir.9NG605700, Pavir.J212100, Pavir.2KG439900, Pavir.5KG635700, Pavir.9NG473800, Pavir.1NG131600, Pavir.2NG274000, Pavir.2NG474900,
Pavir.4NG252400, Pavir.1KG100700, Pavir.5KG740800, Pavir.1NG454500, Pavir.9NG467400, Pavir.9KG623100, Pavir.8NG050500, Pavir.4KG316000, Pavir.5KG406200, Pavir.3KG229100, Pavir.7NG334500, Pavir.8NG122200, Pavir.8KG087900, Pavir.9KG330800, Pavir.4KG195800, Pavir.7KG111400, Pavir.6NG234000, Pavir.5KG052900, Pavir.9NG721500, Pavir.8KG311000, Pavir.1KG107800, Pavir.2NG388800, Pavir.2KG273100, Pavir.1KG527900, Pavir.6NG344400,
Pavir.8KG122800, Pavir.8NG135000, Pavir.1NG272300, Pavir.5NG309400, Pavir.4NG327300, Pavir.3NG043200, Pavir.J275800, Pavir.2NG393900, Pavir.7KG028500, Pavir.2NG367600, Pavir.5NG475500, Pavir.9NG177500, Pavir.4KG343600, Pavir.4NG119300, Pavir.8NG191000, Pavir.6NG352500, Pavir.2NG558200, Pavir.4KG003100, Pavir.1NG158700, Pavir.4NG157300, Pavir.9KG383200, Pavir.5NG168400, Pavir.J706200, Pavir.9NG347800, Pavir.6NG215200,
Pavir.4KG310300, Pavir.J195200, Pavir.3KG512800, Pavir.1KG375400, Pavir.3NG140800, Pavir.3KG387300, Pavir.5KG623500, Pavir.4NG289300, Pavir.5KG199900, Pavir.5KG550000, Pavir.9NG131600, Pavir.3KG379100, Pavir.9NG161800, Pavir.2NG107700, Pavir.5NG284300, Pavir.1KG092800, Pavir.5KG128200, Pavir.4KG326000, Pavir.3KG507300, Pavir.9KG604100, Pavir.7KG183700, Pavir.J533800, Pavir.3KG271400, Pavir.2NG562200, Pavir.7KG184100,
Pavir.1NG025100, Pavir.3KG483400, Pavir.5KG191200, Pavir.9KG179600, Pavir.2KG388000, Pavir.J024300, Pavir.8NG094200, Pavir.J091000, Pavir.6KG264100, Pavir.3NG076000, Pavir.9KG076100, Pavir.J138200, Pavir.1NG561900, Pavir.5NG154600, Pavir.4KG391600, Pavir.J563600, Pavir.4NG208300, Pavir.4NG339900, Pavir.2NG635100, Pavir.2KG059200, Pavir.4KG249300, Pavir.9NG335500, Pavir.5NG146800, Pavir.9KG080400, Pavir.6KG144600,
Pavir.5NG132600, Pavir.1NG334600, Pavir.9NG633600, Pavir.5NG263800, Pavir.9KG171700, Pavir.3KG358100, Pavir.7NG120400, Pavir.3KG376900, Pavir.1NG316500, Pavir.6NG116700, Pavir.2KG531700, Pavir.8KG320600, Pavir.6KG139600, Pavir.9NG232300, Pavir.2KG301300, Pavir.8KG070400, Pavir.1NG317300, Pavir.3NG145600, Pavir.8KG330800, Pavir.9KG380200, Pavir.1KG424700, Pavir.5NG344300, Pavir.5KG708000, Pavir.7KG283500, Pavir.5NG513300,
Pavir.5KG352600, Pavir.5NG462700, Pavir.8KG275300, Pavir.2NG208500, Pavir.9KG403800, Pavir.5KG753400, Pavir.6KG338000, Pavir.7KG234200, Pavir.5NG132300, Pavir.6KG040800, Pavir.7KG016700, Pavir.5KG308300, Pavir.8KG027900, Pavir.9NG015800, Pavir.5NG044900, Pavir.2NG330700, Pavir.7KG158800, Pavir.1NG312300, Pavir.J224300, Pavir.8KG078000, Pavir.5KG026000, Pavir.1NG074500, Pavir.4KG156200, Pavir.7NG337500, Pavir.2NG329300,
Pavir.5NG034300, Pavir.5KG017100, Pavir.4KG398700, Pavir.9NG273200, Pavir.1KG453200, Pavir.7KG220200, Pavir.2NG032500, Pavir.9KG180600, Pavir.9KG011100, Pavir.8KG232300, Pavir.9KG349900, Pavir.5NG396300, Pavir.4KG281000, Pavir.4NG256700, Pavir.3NG034200, Pavir.5NG582200, Pavir.5KG588000, Pavir.1KG165700, Pavir.5NG242600, Pavir.6KG319100, Pavir.7NG335500, Pavir.5NG636000, Pavir.4NG333600, Pavir.7KG288100, Pavir.8NG353400,
Pavir.2NG540500, Pavir.9KG409700, Pavir.6KG302300, Pavir.1NG071600, Pavir.1KG319700, Pavir.5NG209700, Pavir.4KG268700, Pavir.8KG385000, Pavir.9NG124400, Pavir.1NG486800, Pavir.5KG002200, Pavir.6NG218300, Pavir.J121100, Pavir.9KG412700, Pavir.6NG368900, Pavir.9KG282200, Pavir.6KG322900, Pavir.J066900, Pavir.6KG252000, Pavir.1KG557200, Pavir.5NG607300, Pavir.7NG364200, Pavir.4KG084800, Pavir.3KG044100, Pavir.2NG547400,
Pavir.5NG089300, Pavir.3KG497200, Pavir.6NG183900, Pavir.1NG527800, Pavir.2KG156600, Pavir.3NG290000, Pavir.8NG089000, Pavir.1KG512200, Pavir.1NG068300, Pavir.2NG265500, Pavir.5KG404900, Pavir.4KG219300, Pavir.J564200, Pavir.2NG633000, Pavir.4NG315000, Pavir.1NG515500, Pavir.9KG152900, Pavir.3NG271500, Pavir.2KG315000, Pavir.2NG637300, Pavir.9NG712700, Pavir.3NG146700, Pavir.2KG306600, Pavir.1NG017800, Pavir.5NG204700,
Pavir.8KG349500, Pavir.5NG353500, Pavir.J279400, Pavir.1NG222200, Pavir.6KG343600, Pavir.6NG020800, Pavir.3NG125600, Pavir.1NG361300, Pavir.4NG289200, Pavir.6KG262700, Pavir.5KG456300, Pavir.3NG190200, Pavir.5NG546300, Pavir.2KG239900, Pavir.6NG128800, Pavir.7KG164700, Pavir.9KG041000, Pavir.3NG068900, Pavir.9NG138000, Pavir.3KG283100, Pavir.1NG213500, Pavir.6NG033900, Pavir.4KG328000, Pavir.5KG507100, Pavir.5KG093200,
Pavir.9NG597100, Pavir.2NG108000, Pavir.2NG293300, Pavir.9NG586800, Pavir.6KG089400, Pavir.6KG065400, Pavir.8KG371500, Pavir.9NG480800, Pavir.6NG143000, Pavir.8KG381000, Pavir.3KG226400, Pavir.8KG178900, Pavir.4KG037300, Pavir.5NG393300, Pavir.3KG390100, Pavir.6NG234100, Pavir.2KG390600, Pavir.9NG614800, Pavir.1KG054300, Pavir.5KG677700, Pavir.8KG394400, Pavir.1NG251000, Pavir.5KG769000, Pavir.7KG430200, Pavir.9NG181900,
Pavir.5KG463900, Pavir.9NG567300, Pavir.3KG242300, Pavir.9NG641400, Pavir.1KG325100, Pavir.4NG134100, Pavir.9NG052500, Pavir.7KG318000, Pavir.9KG424100, Pavir.3KG184200, Pavir.1KG403200, Pavir.4KG291100, Pavir.3KG280600, Pavir.5KG651700, Pavir.9KG570000, Pavir.1KG155100, Pavir.2KG532900, Pavir.6NG200700, Pavir.1KG183300, Pavir.4KG125300, Pavir.J434600, Pavir.2NG206000, Pavir.6NG074900, Pavir.2NG175000, Pavir.2KG545200,
Pavir.5NG244400, Pavir.4KG349600, Pavir.8NG060100, Pavir.5KG743900, Pavir.2NG274800, Pavir.2KG389900, Pavir.2NG338900, Pavir.9NG568800, Pavir.7KG211300, Pavir.2NG117200, Pavir.2NG507000, Pavir.6NG273200, Pavir.2NG317500, Pavir.3NG310700, Pavir.2NG003300, Pavir.1NG133700, Pavir.1KG157800, Pavir.1NG520600, Pavir.9NG184500, Pavir.4KG008300, Pavir.4KG216800, Pavir.2KG019900, Pavir.3KG153700, Pavir.5KG148100, Pavir.9KG545300,
Pavir.9KG021200, Pavir.1KG229700, Pavir.7KG321000, Pavir.5KG527600, Pavir.J535100, Pavir.9NG229100, Pavir.7NG232600, Pavir.2NG352300, Pavir.8NG141700, Pavir.1KG532200, Pavir.1KG474000, Pavir.2NG640700, Pavir.4NG339400, Pavir.J167600, Pavir.4KG003700, Pavir.9NG197400, Pavir.5NG516800, Pavir.5KG647500, Pavir.3NG010500, Pavir.9NG544600, Pavir.4KG069400, Pavir.9NG272100, Pavir.8NG168300, Pavir.5NG521400, Pavir.7NG397100,
Pavir.5KG092600, Pavir.1NG133200, Pavir.2KG383700, Pavir.1KG376100, Pavir.6NG319700, Pavir.3KG572700, Pavir.1KG099400, Pavir.1KG477200, Pavir.5NG231000, Pavir.9NG746300, Pavir.6KG005300, Pavir.2NG205700, Pavir.9KG016400, Pavir.2NG032900, Pavir.7KG394400, Pavir.7KG019400, Pavir.5KG055800, Pavir.3KG371700, Pavir.5NG367800, Pavir.9KG444100, Pavir.1KG136100, Pavir.5KG712400, Pavir.6KG292400, Pavir.3NG099400, Pavir.1KG307400,
Pavir.3NG142900, Pavir.6NG030900, Pavir.3KG357100, Pavir.6NG103200, Pavir.4NG279000, Pavir.5KG181700, Pavir.1KG063500, Pavir.3KG212100, Pavir.9KG573300, Pavir.6NG111900, Pavir.9NG077900, Pavir.2NG101200, Pavir.6NG205500, Pavir.6NG353600, Pavir.3KG263000, Pavir.8NG137700, Pavir.2KG306300, Pavir.3NG030600, Pavir.6KG126600, Pavir.4KG170100, Pavir.2NG439700, Pavir.5KG173300, Pavir.7NG204200, Pavir.5NG244700, Pavir.5KG474000,
Pavir.5NG641500, Pavir.2KG412200, Pavir.7KG356700, Pavir.5KG003100, Pavir.3NG161600, Pavir.5KG056200, Pavir.6NG108800, Pavir.2NG161900, Pavir.1NG478600, Pavir.J236200, Pavir.7KG279300, Pavir.3NG186400, Pavir.7KG366300, Pavir.4NG011500, Pavir.3NG289500, Pavir.4NG315300, Pavir.5NG306700, Pavir.3NG069200, Pavir.1KG461000, Pavir.7NG236600, Pavir.J239700, Pavir.9KG423000, Pavir.7NG108200, Pavir.7KG069300, Pavir.2NG140800,
Pavir.9KG339900, Pavir.2NG493400, Pavir.8KG229300, Pavir.5KG118700, Pavir.5KG608700, Pavir.4NG282300, Pavir.1KG318100, Pavir.5NG515000, Pavir.9NG293300, Pavir.J734000, Pavir.9NG392800, Pavir.6KG011500, Pavir.9KG528500, Pavir.5KG446700, Pavir.3NG215200, Pavir.7KG349400, Pavir.7KG295700, Pavir.1NG281900, Pavir.J603400, Pavir.1KG538600, Pavir.8NG090900, Pavir.9KG235000, Pavir.8KG214100, Pavir.3KG205900, Pavir.6KG276000,
Pavir.1KG501500, Pavir.1NG009900, Pavir.3KG508600, Pavir.3KG056500, Pavir.6KG158100, Pavir.5NG173600, Pavir.8NG290100, Pavir.2NG527200, Pavir.9KG062000, Pavir.8NG263500, Pavir.9KG576200, Pavir.7KG017000, Pavir.2KG039600, Pavir.5KG690700, Pavir.1NG190400, Pavir.5KG075100, Pavir.J704900, Pavir.3KG247400, Pavir.4NG145300, Pavir.6KG023900, Pavir.2NG100300, Pavir.1KG171500, Pavir.6NG299100, Pavir.9NG696900, Pavir.5NG050300,
Pavir.6KG321000, Pavir.5KG650800, Pavir.5KG694700, Pavir.1NG176300, Pavir.5NG046500, Pavir.6NG196600, Pavir.6KG309100, Pavir.3NG175800, Pavir.1KG007700, Pavir.7NG074500, Pavir.3KG057700, Pavir.3KG402700, Pavir.J288400, Pavir.5NG432600, Pavir.8KG061600, Pavir.4KG066100, Pavir.7NG137100, Pavir.5KG423100, Pavir.5KG488000, Pavir.9KG060800, Pavir.8NG296900, Pavir.7NG207000, Pavir.3NG012800, Pavir.1KG411400, Pavir.4KG282000,
Pavir.3KG250700, Pavir.2KG293700, Pavir.3KG145300, Pavir.1NG464300, Pavir.7KG197000, Pavir.8NG049100, Pavir.5NG062200, Pavir.3KG493500, Pavir.2KG530100, Pavir.1NG353200, Pavir.4KG307000, Pavir.6NG236200, Pavir.2NG198000, Pavir.7KG412200, Pavir.4NG333000, Pavir.2NG570300, Pavir.5KG720000, Pavir.9KG480200, Pavir.8NG204300, Pavir.6NG360500, Pavir.5KG223000, Pavir.3KG297300, Pavir.3KG049600, Pavir.3KG100100, Pavir.2KG346500,
Pavir.2KG081900, Pavir.2NG479800, Pavir.9KG615200, Pavir.8NG031000, Pavir.1NG060600, Pavir.7KG227700, Pavir.3KG074300, Pavir.3NG185300, Pavir.1KG543600, Pavir.3NG044100, Pavir.5NG454800, Pavir.3KG283600, Pavir.8NG334500, Pavir.J101600, Pavir.9KG115300, Pavir.9KG377000, Pavir.1KG256100, Pavir.6NG314600, Pavir.2KG375900, Pavir.1NG107700, Pavir.2NG039800, Pavir.5KG005800, Pavir.9NG631400, Pavir.2KG441300, Pavir.2NG189100,
Pavir.9NG388600, Pavir.5KG701300, Pavir.6KG415700, Pavir.8KG293000, Pavir.4KG279800, Pavir.9NG726300, Pavir.3KG351400, Pavir.5NG606200, Pavir.4NG344100, Pavir.9KG382400, Pavir.9KG338800, Pavir.1NG033600, Pavir.5NG493800, Pavir.7NG349700, Pavir.2KG251800, Pavir.2NG375700, Pavir.9KG063400, Pavir.9NG327600, Pavir.5KG131800, Pavir.9KG383600, Pavir.5KG780300, Pavir.1KG038400, Pavir.8NG161600, Pavir.5KG402400, Pavir.5NG038500,
Pavir.1NG309600, Pavir.7KG416300, Pavir.9KG266900, Pavir.5NG056300, Pavir.3NG212800, Pavir.1KG104600, Pavir.3KG005500, Pavir.6NG368200, Pavir.3KG149800, Pavir.8NG289700, Pavir.9NG731400, Pavir.7NG409600, Pavir.2KG110100, Pavir.5KG043100, Pavir.4NG220300, Pavir.5NG498800, Pavir.9KG226200, Pavir.6KG148100, Pavir.3NG255400, Pavir.6KG100200, Pavir.6NG070400, Pavir.6KG393400, Pavir.8KG075700, Pavir.9KG220300, Pavir.3KG059500,
Pavir.5KG622000, Pavir.7NG397600, Pavir.9KG119500, Pavir.2KG514400, Pavir.J641900, Pavir.1NG496700, Pavir.1NG198500, Pavir.1KG151900, Pavir.5KG358600, Pavir.4NG198500, Pavir.9NG441400, Pavir.9NG697200, Pavir.3KG458300, Pavir.1NG430300, Pavir.9NG726700, Pavir.5NG393100, Pavir.6KG342500, Pavir.2NG195100, Pavir.2KG179800, Pavir.5KG550900, Pavir.7KG316400, Pavir.J765700, Pavir.5KG506700, Pavir.5KG147300, Pavir.8NG178100,
Pavir.5KG083400, Pavir.3KG452800, Pavir.9KG244400, Pavir.5KG262200, Pavir.1KG196800, Pavir.5NG165400, Pavir.5KG541900, Pavir.3KG009100, Pavir.1KG230800, Pavir.7KG416800, Pavir.2NG295700, Pavir.9NG653600, Pavir.9KG331300, Pavir.8KG002200, Pavir.6KG192900, Pavir.4NG298700, Pavir.8KG373300, Pavir.5KG070500, Pavir.1NG185200, Pavir.5KG688200, Pavir.5NG114400, Pavir.7NG413000, Pavir.2KG142700, Pavir.3NG208000, Pavir.2KG195700,
Pavir.4NG130000, Pavir.5KG076800, Pavir.1KG277900, Pavir.7NG006700, Pavir.5KG080800, Pavir.5NG049300, Pavir.6KG087800, Pavir.7NG064600, Pavir.4NG004900, Pavir.1NG205900, Pavir.9NG623400, Pavir.4KG369500, Pavir.7NG380600, Pavir.4KG177100, Pavir.5KG547000, Pavir.3KG437200, Pavir.5NG470700, Pavir.8NG128800, Pavir.5KG250400, Pavir.7KG133300, Pavir.6KG103800, Pavir.9NG569000, Pavir.6NG027600, Pavir.9NG228300, Pavir.8KG002400,
Pavir.3NG314800, Pavir.1KG016500, Pavir.8KG218300, Pavir.5KG377700, Pavir.1NG094100, Pavir.5KG157100, Pavir.1KG465000, Pavir.5NG599200, Pavir.6NG282300, Pavir.2NG145900, Pavir.1KG078500, Pavir.7KG404600, Pavir.9KG609900, Pavir.4KG025400, Pavir.7NG169500, Pavir.7NG323600, Pavir.3KG380400, Pavir.9NG523700, Pavir.1NG027900, Pavir.5KG264400, Pavir.9KG031900, Pavir.5KG328300, Pavir.8KG033000, Pavir.6KG019000, Pavir.7NG364900,
Pavir.2KG069700, Pavir.7KG280800, Pavir.9NG301500, Pavir.3NG132400, Pavir.9NG577900, Pavir.7KG250000, Pavir.4NG278600, Pavir.1KG277100, Pavir.9KG158400, Pavir.2NG450700, Pavir.2NG181900, Pavir.1NG243000, Pavir.9KG109900, Pavir.1KG139900, Pavir.9NG747200, Pavir.3KG358800, Pavir.2KG079500, Pavir.8KG038000, Pavir.2NG575000, Pavir.9NG584500, Pavir.6NG248200, Pavir.2NG581700, Pavir.8KG284100, Pavir.4KG189300, Pavir.4KG000100,
Pavir.6NG322800, Pavir.4NG073200, Pavir.9NG026200, Pavir.5KG060800, Pavir.2KG086700, Pavir.8NG212800, Pavir.5KG439600, Pavir.3KG490500, Pavir.2NG079200, Pavir.5KG054100, Pavir.6KG330100, Pavir.5NG058400, Pavir.7KG175100, Pavir.2KG157100, Pavir.3KG528100, Pavir.2NG157000, Pavir.4KG064900, Pavir.8KG183400, Pavir.1KG367200, Pavir.J187700, Pavir.9KG201600, Pavir.1NG017600, Pavir.9NG160400, Pavir.5KG631200, Pavir.9KG619100,
Pavir.5KG652000, Pavir.9KG578700, Pavir.J630400, Pavir.2KG593900, Pavir.9NG290400, Pavir.2NG582100, Pavir.9KG247600, Pavir.3NG071500, Pavir.1NG350600, Pavir.8KG357000, Pavir.9NG538700, Pavir.3KG402100, Pavir.9KG029000, Pavir.6NG222400, Pavir.J527300, Pavir.2KG067100, Pavir.2NG398400, Pavir.2NG631900, Pavir.2KG342800, Pavir.7KG113600, Pavir.5KG156700, Pavir.2NG317900, Pavir.9KG517100, Pavir.2NG560700, Pavir.9NG100900,
Pavir.5NG130200, Pavir.1NG224300, Pavir.J215000, Pavir.5KG290000, Pavir.4KG151600, Pavir.2KG451000, Pavir.8KG244300, Pavir.1KG453300, Pavir.5NG298200, Pavir.5KG344400, Pavir.5KG115100, Pavir.8KG134800, Pavir.2KG215800, Pavir.9KG528100, Pavir.6NG205600, Pavir.4KG052500, Pavir.2KG121200, Pavir.5KG130300, Pavir.8NG180400, Pavir.4NG133600, Pavir.J461700, Pavir.7NG323900, Pavir.5NG218900, Pavir.7NG374600, Pavir.7NG175900,
Pavir.5NG408300, Pavir.2NG151500, Pavir.7KG107300, Pavir.1KG004700, Pavir.3KG223700, Pavir.6KG268600, Pavir.2NG204600, Pavir.5KG656600, Pavir.5NG531800, Pavir.4KG338900, Pavir.1NG189800, Pavir.6KG031300, Pavir.J525500, Pavir.6KG226000, Pavir.8KG400200, Pavir.3NG115400, Pavir.1NG330600, Pavir.8NG331700, Pavir.6KG409300, Pavir.4KG112300, Pavir.9KG589400, Pavir.6NG312200, Pavir.6KG215300, Pavir.7KG378200, Pavir.4KG326300,
Pavir.5NG175000, Pavir.6NG123200, Pavir.6KG211600, Pavir.8NG223500, Pavir.2NG401600, Pavir.8NG007800, Pavir.9NG183500, Pavir.5KG442400, Pavir.8NG332700, Pavir.2NG598000, Pavir.J558000, Pavir.3KG044900, Pavir.4KG097600, Pavir.4NG022700, Pavir.9NG395000, Pavir.6KG281800, Pavir.9KG310100, Pavir.5KG521600, Pavir.5NG439200, Pavir.3KG082600, Pavir.8NG345300, Pavir.2NG162600, Pavir.J261700, Pavir.9NG519400, Pavir.J205100,
Pavir.2KG299000, Pavir.2KG189100, Pavir.1NG155600, Pavir.8NG065500, Pavir.8KG244800, Pavir.5NG109100, Pavir.8NG275700, Pavir.3KG100500, Pavir.2NG071000, Pavir.6NG211100, Pavir.1KG345300, Pavir.1KG007300, Pavir.2NG050300, Pavir.9NG772800, Pavir.2NG298200, Pavir.9KG089600, Pavir.5NG199200, Pavir.3KG192100, Pavir.9KG556300, Pavir.9NG174600, Pavir.6KG328700, Pavir.7KG138000, Pavir.5KG414500, Pavir.9NG757400, Pavir.8KG354100,
Pavir.2NG245900, Pavir.2KG402300, Pavir.3NG319700, Pavir.2NG130800, Pavir.1NG414900, Pavir.5NG143100, Pavir.8NG243700, Pavir.2NG575400, Pavir.1NG119300, Pavir.4KG021900, Pavir.9KG115100, Pavir.8KG120300, Pavir.6KG269500, Pavir.1NG153900, Pavir.8KG091500, Pavir.7NG186600, Pavir.J388000, Pavir.4NG248200, Pavir.3KG355000, Pavir.9KG145300, Pavir.2NG644600, Pavir.1NG250500, Pavir.3KG539300, Pavir.4KG362200, Pavir.7KG333500,
Pavir.4KG274500, Pavir.9KG015500, Pavir.9NG447800, Pavir.J328900, Pavir.6NG329300, Pavir.9KG648500, Pavir.5KG483700, Pavir.3NG328700, Pavir.J370300, Pavir.7KG066200, Pavir.6NG223300, Pavir.6NG173100, Pavir.J365100, Pavir.2KG415700, Pavir.1KG164800, Pavir.8KG399000, Pavir.7NG216900, Pavir.3KG271800, Pavir.6KG223400, Pavir.9NG008400, Pavir.6KG022900, Pavir.8NG272400, Pavir.6KG319800, Pavir.3NG186000, Pavir.7NG270700,
Pavir.9NG634200, Pavir.1KG184700, Pavir.5KG535700, Pavir.1KG547400, Pavir.6NG213900, Pavir.9KG150300, Pavir.9NG227100, Pavir.1KG165400, Pavir.J172700, Pavir.9NG435500, Pavir.3KG534900, Pavir.6KG407900, Pavir.1KG259700, Pavir.2KG438800, Pavir.8NG076100, Pavir.9KG034500, Pavir.6KG179000, Pavir.2KG569800, Pavir.9NG369200, Pavir.2KG103500, Pavir.1NG190800, Pavir.6KG099300, Pavir.3NG075600, Pavir.2KG023000, Pavir.6NG061900,
Pavir.7KG046000, Pavir.7NG379400, Pavir.6KG288800, Pavir.4KG170400, Pavir.1NG057600, Pavir.2KG415400, Pavir.9NG028200, Pavir.2NG466400, Pavir.J131100, Pavir.6NG053900, Pavir.1KG379100, Pavir.9KG001900, Pavir.1KG185000, Pavir.2KG365200, Pavir.5KG087600, Pavir.1KG277000, Pavir.5KG129400, Pavir.J708000, Pavir.5NG064400, Pavir.8KG250000, Pavir.9NG179900, Pavir.5KG769900, Pavir.4KG106500, Pavir.6KG177700, Pavir.1KG469100,
Pavir.1NG414300, Pavir.6NG220100, Pavir.5NG428400, Pavir.6NG078700, Pavir.8KG389900, Pavir.J011400, Pavir.8KG092800, Pavir.9NG527100, Pavir.1KG505400, Pavir.7KG371900, Pavir.8KG143200, Pavir.1NG365200, Pavir.5KG594600, Pavir.7NG348700, Pavir.3NG153200, Pavir.8NG156200, Pavir.1KG471400, Pavir.3NG160300, Pavir.2NG341100, Pavir.7KG177700, Pavir.2KG300000, Pavir.J349900, Pavir.9NG756900, Pavir.8KG316300, Pavir.8NG071800,
Pavir.9KG243700, Pavir.1KG473900, Pavir.3NG087100, Pavir.3KG047200, Pavir.3KG218400, Pavir.6KG352300, Pavir.7KG268500, Pavir.2NG011900, Pavir.7NG044800, Pavir.1NG092500, Pavir.4KG359600, Pavir.3KG076200, Pavir.6NG071500, Pavir.5NG173300, Pavir.2NG606700, Pavir.5KG599600, Pavir.4NG221100, Pavir.8NG172300, Pavir.9NG420600, Pavir.6KG397200, Pavir.5NG620800, Pavir.6KG387300, Pavir.8KG328400, Pavir.3NG168600, Pavir.5NG082100,
Pavir.5NG372800, Pavir.6KG323900, Pavir.1KG551900, Pavir.4KG074200, Pavir.2KG477400, Pavir.2NG636600, Pavir.5KG249000, Pavir.2NG562800, Pavir.J393400, Pavir.3NG314300, Pavir.2KG063200, Pavir.9KG566700, Pavir.3NG153900, Pavir.5KG101900, Pavir.7NG416500, Pavir.1KG504200, Pavir.6KG108100, Pavir.1NG003300, Pavir.3KG168100, Pavir.6KG115300, Pavir.7KG294800, Pavir.9KG544600, Pavir.5NG012200, Pavir.1NG146600, Pavir.5NG554700,
Pavir.4KG155000, Pavir.1KG540100, Pavir.8NG336000, Pavir.6KG341500, Pavir.9NG340500, Pavir.1KG099000, Pavir.7KG009900, Pavir.3KG504300, Pavir.5NG005300, Pavir.5KG121700, Pavir.7KG337200, Pavir.5NG116400, Pavir.3KG133400, Pavir.6KG241500, Pavir.9KG613900, Pavir.1KG556000, Pavir.5KG653400, Pavir.J239400, Pavir.J780900, Pavir.1KG134800, Pavir.7NG121900, Pavir.4KG270500, Pavir.J163900, Pavir.5NG648500, Pavir.1NG526600,
Pavir.8KG155900, Pavir.4KG315900, Pavir.2KG558700, Pavir.1NG524700, Pavir.8KG292600, Pavir.2NG069800, Pavir.1KG053400, Pavir.5NG182800, Pavir.8NG276300, Pavir.6NG206800, Pavir.5NG589600, Pavir.5KG452200, Pavir.3KG170700, Pavir.8NG004300, Pavir.5NG422300, Pavir.7KG428700, Pavir.8KG203300, Pavir.7KG308900, Pavir.2NG328500, Pavir.2KG178400, Pavir.5KG737500, Pavir.4KG077100, Pavir.3KG088300, Pavir.3KG321100, Pavir.9KG319100,
Pavir.5KG554900, Pavir.8KG150600, Pavir.2KG383600, Pavir.5NG505400, Pavir.8NG277800, Pavir.J072700, Pavir.2KG033800, Pavir.2KG280100, Pavir.2NG476200, Pavir.9NG540200, Pavir.J649300, Pavir.1NG141400, Pavir.4KG078600, Pavir.2KG543900, Pavir.1KG272100, Pavir.5NG646100, Pavir.7NG267300, Pavir.J454800, Pavir.3NG085800, Pavir.7KG293700, Pavir.9NG155900, Pavir.9KG646200, Pavir.8NG148100, Pavir.J640500, Pavir.3KG484400,
Pavir.7NG441800, Pavir.4KG227300, Pavir.9NG516800, Pavir.J410500, Pavir.3KG295600, Pavir.5KG429700, Pavir.1KG160100, Pavir.1NG097500, Pavir.6NG063100, Pavir.7KG124100, Pavir.5NG624100, Pavir.2KG139000, Pavir.9NG675500, Pavir.1KG319400, Pavir.4KG055500, Pavir.9KG610500, Pavir.7NG068400, Pavir.3KG095200, Pavir.7NG250100, Pavir.7NG205500, Pavir.9NG178900, Pavir.5KG593500, Pavir.1NG112700, Pavir.9KG016200, Pavir.8NG198000,
Pavir.2KG096900, Pavir.3NG120400, Pavir.5NG601600, Pavir.6KG399600, Pavir.7KG257900, Pavir.5NG626400, Pavir.2KG027900, Pavir.4KG232800, Pavir.5NG183900, Pavir.4NG241700, Pavir.3KG371900, Pavir.1NG470000, Pavir.4KG381400, Pavir.4KG368700, Pavir.3KG255200, Pavir.5NG005700, Pavir.8NG019300, Pavir.1NG348500, Pavir.6KG150800, Pavir.2NG499800, Pavir.2NG470700, Pavir.3NG196600, Pavir.9KG068600, Pavir.8KG331400, Pavir.4KG052200,
Pavir.9NG642500, Pavir.4NG226400, Pavir.9KG013000, Pavir.5KG161900, Pavir.6NG195900, Pavir.2NG480300, Pavir.7KG316800, Pavir.3KG366500, Pavir.6KG289600, Pavir.J746400, Pavir.5NG347900, Pavir.2KG020100, Pavir.2NG464600, Pavir.5KG518200, Pavir.1NG229900, Pavir.9NG404400, Pavir.6KG098900, Pavir.2KG036100, Pavir.J612500, Pavir.1NG503200, Pavir.2KG290100, Pavir.9KG214000, Pavir.J590000, Pavir.5KG372500, Pavir.1KG419900,
Pavir.5NG252800, Pavir.1NG004900, Pavir.3NG287200, Pavir.2KG298900, Pavir.4KG314100, Pavir.5KG555500, Pavir.5NG122800, Pavir.9NG524400, Pavir.8KG100300, Pavir.5KG559200, Pavir.1KG032800, Pavir.3NG251200, Pavir.5KG426400, Pavir.6KG199200, Pavir.4NG298600, Pavir.1NG075900, Pavir.5NG636300, Pavir.J238000, Pavir.7KG019600, Pavir.1KG385500, Pavir.4KG010800, Pavir.9KG062100, Pavir.2KG291400, Pavir.9NG441100, Pavir.3NG023500,
Pavir.7NG147300, Pavir.1KG275200, Pavir.3KG397900, Pavir.7NG131600, Pavir.1NG224600, Pavir.7KG216400, Pavir.2NG441800, Pavir.2NG037100, Pavir.7KG139800, Pavir.3NG124000, Pavir.9NG223400, Pavir.7KG222000, Pavir.2KG148000, Pavir.4KG119000, Pavir.7KG273300, Pavir.8KG205700, Pavir.2NG477300, Pavir.3KG178900, Pavir.7KG093000, Pavir.1NG160700, Pavir.4NG015700, Pavir.7KG249700, Pavir.9KG303900, Pavir.2KG397600, Pavir.3NG228700,
Pavir.9NG282600, Pavir.1KG134400, Pavir.J451100, Pavir.1KG538300, Pavir.2NG239900, Pavir.7KG044700, Pavir.4KG309000, Pavir.2KG154600, Pavir.8NG308200, Pavir.3KG045500, Pavir.9NG550600, Pavir.9KG260700, Pavir.1KG048300, Pavir.9KG071100, Pavir.9KG096500, Pavir.5NG132500, Pavir.4NG301300, Pavir.1NG031100, Pavir.2KG330300, Pavir.5KG717700, Pavir.5KG728800, Pavir.7NG081400, Pavir.7KG288600, Pavir.1NG466900, Pavir.J528300,
Pavir.6NG290600, Pavir.3KG231200, Pavir.5KG133300, Pavir.3KG080500, Pavir.6NG264600, Pavir.9KG089400, Pavir.4NG169300, Pavir.1NG516200, Pavir.9NG793000, Pavir.1NG458200, Pavir.4NG300000, Pavir.3NG069700, Pavir.4NG067800, Pavir.2NG166300, Pavir.6KG060600, Pavir.1KG308300, Pavir.2KG034100, Pavir.9NG650100, Pavir.9NG849100, Pavir.2KG410200, Pavir.9NG438100, Pavir.1NG565200, Pavir.1KG386100, Pavir.1KG473200, Pavir.4NG154500
